Klebsiella variicola HKUOPLA
============================

Carbohydrate-active enzymes of this genome, by CAZy family (locus or protein name [GenBank protein]).
Taxonomy ID: 244366
Lineage: cellular organisms; Bacteria; Pseudomonadati; Pseudomonadota; Gammaproteobacteria; Enterobacterales; Enterobacteriaceae; Klebsiella; Klebsiella pneumoniae complex
Glycoside Hydrolases (GH) in 62 proteins; GlycosylTransferases (GT) in 38 proteins; Polysaccharide Lyases (PL) in 1 proteins; Carbohydrate Esterases (CE) in 5 proteins; Carbohydrate-Binding Modules (CBM) in 12 proteins

GH1 (9): AKG92_09030 [ALD05406.1]; AKG92_02545 [ALD04206.1]; AKG92_08200 [ALD05248.1]; AKG92_03125 [ALD04309.1]; AKG92_08115 [ALD05231.1]; AKG92_05645 [ALD04774.1]; AKG92_09450 [ALD05486.1]; AKG92_06825 [ALD04994.1]; AKG92_20925 [ALD07625.1]
GH2 (2): AKG92_00935 (LacZ) [ALD03900.1]; AKG92_23305 [ALD08072.1]
GH3 (3): AKG92_05605 [ALD08210.1]; AKG92_22195 [ALD07864.1]; AKG92_07630 [ALD05142.1]
GH4 (5): AKG92_01285 [ALD03966.1]; AKG92_13020 [ALD06164.1]; AKG92_12685 [ALD06100.1]; AKG92_22895 [ALD07996.1]; AKG92_14990 [ALD06522.1]
GH5+CBM35 (1): AKG92_08205 [ALD05249.1]
GH8 (2): AKG92_12025 [ALD05975.1]; AKG92_12065 [ALD05982.1]
GH13 (4): AKG92_12285 (MalS) [ALD06023.1]; AKG92_04920 [ALD04644.1]; AKG92_01965 [ALD04093.1]; AKG92_15670 [ALD06644.1]
GH18 (1): AKG92_22690 [ALD07956.1]
GH23 (5): AKG92_07085 [ALD05045.1]; AKG92_16595 [ALD08283.1]; AKG92_09785 (MltC) [ALD05553.1]; AKG92_14710 [ALD06468.1]; AKG92_04325 (EmtA) [ALD04532.1]
GH23+CBM50+CBM50 (1): AKG92_17700 (MltD) [ALD07019.1]
GH31 (2): AKG92_20950 [ALD07630.1]; AKG92_12695 [ALD06102.1]
GH32 (2): AKG92_19195 [ALD07301.1]; AKG92_09090 [ALD05418.1]
GH36 (1): AKG92_13535 [ALD06260.1]
GH37 (2): AKG92_11965 (TreF) [ALD05963.1]; AKG92_04305 (TreA) [ALD04528.1]
GH42 (2): AKG92_18805 [ALD07227.1]; AKG92_15500 [ALD06612.1]
GH43 (1): AKG92_17145 [ALD06919.1]
GH43+CBM91 (2): AKG92_15900 [ALD06685.1]; AKG92_09875 [ALD05569.1]
GH53 (1): AKG92_18800 [ALD07226.1]
GH77 (1): AKG92_11560 (MalQ) [ALD05887.1]
GH78 (1): AKG92_02210 [ALD04140.1]
GH102 (1): AKG92_08670 (MltA) [ALD08232.1]
GH103 (1): AKG92_08000 [ALD05208.1]
GH104 (1): AKG92_23630 [ALD08126.1]
GH105 (1): AKG92_04770 [ALD04618.1]
GH127 (1): AKG92_12310 [ALD06028.1]
GH186 (2): AKG92_21995 (MdoG) [ALD07825.1]; AKG92_02465 (MdoD) [ALD04191.1]
GHnc (2): AKG92_12280 [ALD06022.1]; AKG92_22150 [ALD07855.1]
GT2 (8): AKG92_15035 [ALD06530.1]; AKG92_23335 [ALD08078.1]; AKG92_12500 [ALD06066.1]; AKG92_22000 [ALD07826.1]; AKG92_12490 [ALD06064.1]; AKG92_11850 [ALD05942.1]; AKG92_12425 [ALD06051.1]; AKG92_12035 (BcsA) [ALD05976.1]
GT4 (3): AKG92_05305 [ALD04713.1]; AKG92_12485 [ALD06063.1]; AKG92_12480 [ALD06062.1]
GT5 (1): AKG92_11600 (GlgA) [ALD05895.1]
GT9 (4): AKG92_12475 [ALD06061.1]; AKG92_22540 [ALD07929.1]; AKG92_12450 [ALD06056.1]; AKG92_12445 [ALD06055.1]
GT19 (1): AKG92_17550 (LpxB) [ALD06995.1]
GT20 (1): AKG92_04785 [ALD04621.1]
GT26 (1): AKG92_13980 [ALD06340.1]
GT28 (1): AKG92_17045 (MurG) [ALD06899.1]
GT30 (1): AKG92_12495 [ALD06065.1]
GT35 (3): AKG92_21665 [ALD07763.1]; AKG92_11565 [ALD05888.1]; AKG92_11595 [ALD05894.1]
GT51 (4): AKG92_06935 [ALD05016.1]; AKG92_17395 (MrcB) [ALD06967.1]; AKG92_10730 (MtgA) [ALD05732.1]; AKG92_11465 (MrcA) [ALD05869.1]
GT56 (1): AKG92_13970 [ALD06338.1]
GT73 (1): AKG92_12455 [ALD06057.1]
GT83 (1): AKG92_11835 (ArnT) [ALD05939.1]
GT99+GT102+GT103 (1): AKG92_05245 [ALD04702.1]
GT119 (2): AKG92_17040 [ALD06898.1]; AKG92_20035 [ALD07466.1]
GT120 (1): AKG92_13975 [ALD06339.1]
GT121 (1): AKG92_12460 [ALD06058.1]
PL22 (1): AKG92_09115 [ALD05423.1]
CE4 (1): AKG92_01720 [ALD04045.1]
CE4+GH153 (1): AKG92_15040 (PgaB) [ALD08268.1]
CE8 (1): AKG92_20630 [ALD07567.1]
CE9 (1): AKG92_20195 (NagA) [ALD07489.1]
CE11 (1): AKG92_17075 (LpxC) [ALD06905.1]
CBM34+GH13 (1): AKG92_18370 [ALD07142.1]
CBM41+CBM48+GH13 (1): AKG92_17385 [ALD06965.1]
CBM48+GH13 (2): AKG92_11615 [ALD05898.1]; AKG92_11610 [ALD05897.1]
CBM50 (3): AKG92_04680 [ALD04601.1]; AKG92_08360 (NlpD) [ALD05279.1]; AKG92_09380 [ALD05472.1]